RNA biosynthesis > RNA polymerase I-dependent transcription
Oryza alta, MapMan bin assignment (PLAZA 5.0)

Identifier: 15.2
Parent bin: RNA biosynthesis
Child terms with annotated genes: RNA biosynthesis > RNA polymerase I-dependent transcription > basal transcription factor (TFIa/RRN3) (2); RNA biosynthesis > RNA polymerase I-dependent transcription > transcription initiation factor (BRP1) (2); RNA biosynthesis > RNA polymerase I-dependent transcription > transcription initiation factor (CCG/MEE12) (3); RNA biosynthesis > RNA polymerase I-dependent transcription > CCG-interacting transcriptional regulator (CBP) (4); RNA biosynthesis > RNA polymerase I-dependent transcription > TFIf basal transcription factor heterodimer (5); RNA biosynthesis > RNA polymerase I-dependent transcription > transcription termination factor (TTF1) (3)

RNA biosynthesis > RNA polymerase I-dependent transcription > basal transcription factor (TFIa/RRN3) (2):
- GWHGAZTO073640
- GWHGAZTO088970

RNA biosynthesis > RNA polymerase I-dependent transcription > transcription initiation factor (BRP1) (2):
GWHGAZTO022604, GWHGAZTO000971

RNA biosynthesis > RNA polymerase I-dependent transcription > transcription initiation factor (CCG/MEE12) (3):
GWHGAZTO034291, GWHGAZTO034290, GWHGAZTO083203

RNA biosynthesis > RNA polymerase I-dependent transcription > CCG-interacting transcriptional regulator (CBP) (4):
GWHGAZTO076743 GWHGAZTO026853 GWHGAZTO026854 GWHGAZTO076742

RNA biosynthesis > RNA polymerase I-dependent transcription > TFIf basal transcription factor heterodimer (5):
GWHGAZTO054280, GWHGAZTO012725, GWHGAZTO040264, GWHGAZTO051512, GWHGAZTO064758

RNA biosynthesis > RNA polymerase I-dependent transcription > transcription termination factor (TTF1) (3):
GWHGAZTO038226, GWHGAZTO082282, GWHGAZTO086984
